Pathway: Propanoate metabolism - Leisingera aquaemixtae
KEGG pathway laqu00640
Organism: Leisingera aquaemixtae (Prokaryotes > Bacteria > Alphaproteobacteria > Leisingera)
Projected from a reference pathway through KEGG orthologs, so not all of it need apply to this organism.
Class: Metabolism > Carbohydrate metabolism

Propanoyl-CoA metabolism, propanoyl-CoA => succinyl-CoA (module M00741, complete in this genome):
1) Propanoyl-CoA => (S)-Methylmalonyl-CoA. ATP + Propanoyl-CoA + HCO3- <=> ADP + Orthophosphate + (S)-Methylmalonyl-CoA (R01859, EC 6.4.1.3). Catalysed by propionyl-CoA carboxylase alpha subunit: R2C4_11255; propionyl-CoA carboxylase beta subunit: R2C4_11290.
2) (S)-Methylmalonyl-CoA <=> (R)-Methylmalonyl-CoA. (R)-Methylmalonyl-CoA <=> (S)-Methylmalonyl-CoA (R02765, EC 5.1.99.1). Catalysed by methylmalonyl-CoA/ethylmalonyl-CoA epimerase: mce (R2C4_12325).
3) (R)-Methylmalonyl-CoA <=> Succinyl-CoA (R00833, EC 5.4.99.2). Catalysed by methylmalonyl-CoA mutase: scpA (R2C4_11235).

Further reactions:
* Propenoyl-CoA <=> 3-Hydroxypropionyl-CoA. 3-Hydroxypropionyl-CoA <=> Propenoyl-CoA + H2O (R03045, EC 4.2.1.17). Catalysed by 3-hydroxyacyl-CoA dehydrogenase / enoyl-CoA hydratase / 3-hydroxybutyryl-CoA epimerase: R2C4_10540.
* 3-Oxopropanoate => Acetyl-CoA. 3-Oxopropanoate + CoA + NAD+ <=> Acetyl-CoA + CO2 + NADH + H+ (R00705, EC 1.2.1.18, 1.2.1.27). Catalysed by malonate-semialdehyde dehydrogenase (acetylating) / methylmalonate-semialdehyde dehydrogenase: R2C4_09185.
* 3-Oxopropanoate => Acetyl-CoA. 3-Oxopropanoate + CoA + NADP+ <=> Acetyl-CoA + CO2 + NADPH + H+ (R00706, EC 1.2.1.18). Catalysed by malonate-semialdehyde dehydrogenase (acetylating) / methylmalonate-semialdehyde dehydrogenase: R2C4_09185.
* (Z)-But-2-ene-1,2,3-tricarboxylate <=> (2S,3R)-3-Hydroxybutane-1,2,3-tricarboxylate. (2S,3R)-3-Hydroxybutane-1,2,3-tricarboxylate <=> (Z)-But-2-ene-1,2,3-tricarboxylate + H2O (R04425, EC 4.2.1.99). Catalysed by aconitate hydratase 2 / 2-methylisocitrate dehydratase: R2C4_00695.
* Propanoyl-CoA <=> Propionyladenylate. Propionyladenylate + CoA <=> AMP + Propanoyl-CoA (R00926, EC 6.2.1.1, 6.2.1.17). Catalysed by acetyl-CoA synthetase: acsA (R2C4_01565), R2C4_06190, acs (R2C4_10010); propionyl-CoA synthetase: R2C4_10615.
* Propionyladenylate <=> Propanoate. ATP + Propanoate <=> Diphosphate + Propionyladenylate (R01354, EC 6.2.1.1, 6.2.1.17). Catalysed by acetyl-CoA synthetase: acsA, R2C4_06190, acs; propionyl-CoA synthetase: R2C4_10615.
* Thiamin diphosphate + 2-Oxobutanoate => 2-(alpha-Hydroxypropyl)thiamine diphosphate. 2-Oxobutanoate + Thiamin diphosphate <=> 2-(alpha-Hydroxypropyl)thiamine diphosphate + CO2 (R10996, EC 1.2.4.4). Catalysed by 2-oxoisovalerate dehydrogenase E1 component subunit alpha: R2C4_00535, pdhA (R2C4_01715); 2-oxoisovalerate dehydrogenase E1 component subunit beta: R2C4_00530, R2C4_01710; 2-oxoisovalerate dehydrogenase E1 component: R2C4_18820.
* 2-(alpha-Hydroxypropyl)thiamine diphosphate + Enzyme N6-(lipoyl)lysine <=> Enzyme N6-(S-propyldihydrolipoyl)lysine + Thiamin diphosphate (R10997, EC 1.2.4.4). Catalysed by 2-oxoisovalerate dehydrogenase E1 component subunit alpha: R2C4_00535, pdhA; 2-oxoisovalerate dehydrogenase E1 component subunit beta: R2C4_00530, R2C4_01710; 2-oxoisovalerate dehydrogenase E1 component: R2C4_18820.
* Enzyme N6-(S-propyldihydrolipoyl)lysine => Enzyme N6-(dihydrolipoyl)lysine + Propanoyl-CoA. Propanoyl-CoA + Enzyme N6-(dihydrolipoyl)lysine <=> CoA + Enzyme N6-(S-propyldihydrolipoyl)lysine (R10998, EC 2.3.1.168). Catalysed by 2-oxoisovalerate dehydrogenase E2 component (dihydrolipoyl transacylase): R2C4_00525, R2C4_01705.
* Enzyme N6-(dihydrolipoyl)lysine => Enzyme N6-(lipoyl)lysine. Enzyme N6-(dihydrolipoyl)lysine + NAD+ <=> Enzyme N6-(lipoyl)lysine + NADH + H+ (R07618, EC 1.8.1.4). Catalysed by dihydrolipoyl dehydrogenase: lpdA (R2C4_03620), lpdA (R2C4_00520), lpdA (R2C4_09270), lpdA (R2C4_13705).
* Propanoate <=> Propanoyl-CoA. Acetyl-CoA + Propanoate <=> Acetate + Propanoyl-CoA (R00928, EC 2.8.3.1). Catalysed by propionate CoA-transferase: R2C4_03765.
* Propanoate <=> Propanoyl phosphate. ATP + Propanoate <=> ADP + Propanoyl phosphate (R01353, EC 2.7.2.1). Catalysed by acetate kinase: R2C4_15015.
* Propenoyl-CoA => Propanoyl-CoA. Propanoyl-CoA + NADP+ <=> Propenoyl-CoA + NADPH + H+ (R00919, EC 1.3.1.-). Catalysed by acrylyl-CoA reductase (NADPH): R2C4_07620.
* 3-Oxopropanoate <=> beta-Alanine. L-Alanine + 3-Oxopropanoate <=> Pyruvate + beta-Alanine (R00907, EC 2.6.1.18). Catalysed by beta-alanine--pyruvate transaminase: R2C4_00595.
* Acetyl-CoA => Malonyl-CoA. ATP + Acetyl-CoA + HCO3- <=> ADP + Orthophosphate + Malonyl-CoA (R00742, EC 6.4.1.2). Catalysed by acetyl-CoA carboxylase, biotin carboxylase subunit: accC (R2C4_10250); acetyl-CoA carboxylase carboxyl transferase subunit alpha: R2C4_14590; acetyl-CoA carboxylase carboxyl transferase subunit beta: R2C4_19445; acetyl-CoA carboxylase biotin carboxyl carrier protein: accB (R2C4_10245).
* (S)-Methylmalonate semialdehyde => Propanoyl-CoA. (S)-Methylmalonate semialdehyde + CoA + NAD+ <=> Propanoyl-CoA + CO2 + NADH + H+ (R00935, EC 1.2.1.27). Catalysed by malonate-semialdehyde dehydrogenase (acetylating) / methylmalonate-semialdehyde dehydrogenase: R2C4_09185.
* Succinate <=> Succinyl-CoA. ATP + Succinate + CoA <=> ADP + Orthophosphate + Succinyl-CoA (R00405, EC 6.2.1.5). Catalysed by succinyl-CoA synthetase alpha subunit: sucD (R2C4_13670); succinyl-CoA synthetase beta subunit: sucC (R2C4_13655).
* (S)-Lactate <=> Lactoyl-CoA. Lactoyl-CoA + Propanoate <=> (S)-Lactate + Propanoyl-CoA (R01449, EC 2.8.3.1). Catalysed by propionate CoA-transferase: R2C4_03765.

Modules complete in this genome:
* Propanoyl-CoA metabolism, propanoyl-CoA => succinyl-CoA (M00741)
